# Arginine and proline metabolism - Shewanella denitrificans
KEGG pathway sdn00330
Organism: Shewanella denitrificans (Prokaryotes > Bacteria > other Gammaproteobacteria > Shewanella)
The steps and any description are KEGG's general ones. This genome's genes are matched to them by orthology.
Class: Metabolism > Amino acid metabolism

[Polyamine biosynthesis, arginine => agmatine => putrescine => spermidine (module M00133, complete in this genome)]
1. L-Arginine => Agmatine. L-Arginine <=> Agmatine + CO2 (R00566, EC 4.1.1.19). Catalysed by arginine decarboxylase: Sden_2280.
2. Agmatine => Putrescine. Agmatine + H2O <=> Putrescine + Urea (R01157, EC 3.5.3.11). Catalysed by agmatinase: Sden_2278.
3. New starting compound: S-Adenosyl-L-methionine => S-Adenosylmethioninamine. S-Adenosyl-L-methionine + H+ <=> S-Adenosylmethioninamine + CO2 (R00178, EC 4.1.1.50). Catalysed by S-adenosylmethionine decarboxylase: Sden_2279.
4. S-Adenosylmethioninamine + Putrescine => Spermidine. S-Adenosylmethioninamine + Putrescine <=> 5'-Methylthioadenosine + Spermidine (R01920, EC 2.5.1.16). Catalysed by spermidine synthase: Sden_0699.

[Proline biosynthesis, glutamate => proline (module M00015, complete in this genome)]
1. L-Glutamate => L-Glutamyl 5-phosphate. ATP + L-Glutamate <=> ADP + L-Glutamyl 5-phosphate (R00239, EC 2.7.2.11). Catalysed by glutamate 5-kinase: Sden_0150, Sden_1180.
2. L-Glutamyl 5-phosphate => L-Glutamate 5-semialdehyde. L-Glutamate 5-semialdehyde + Orthophosphate + NADP+ <=> L-Glutamyl 5-phosphate + NADPH + H+ (R03313, EC 1.2.1.41). Catalysed by glutamate-5-semialdehyde dehydrogenase: Sden_0151.
3. L-Glutamate 5-semialdehyde <=> (S)-1-Pyrroline-5-carboxylate. L-Glutamate 5-semialdehyde <=> (S)-1-Pyrroline-5-carboxylate + H2O (R03314). Non-enzymatic.
4. (S)-1-Pyrroline-5-carboxylate <=> L-Proline. L-Proline + NADP+ <=> (S)-1-Pyrroline-5-carboxylate + NADPH + H+ (R01251, EC 1.5.1.2). Catalysed by pyrroline-5-carboxylate reductase: Sden_2683.

[Proline degradation, proline => glutamate (module M00970, complete in this genome)]
1. L-Proline => (S)-1-Pyrroline-5-carboxylate. L-Proline + Quinone <=> (S)-1-Pyrroline-5-carboxylate + Hydroquinone (R01253, EC 1.5.5.2). Catalysed by RHH-type transcriptional regulator, proline utilization regulon repressor / proline dehydrogenase / delta 1-pyrroline-5-carboxylate dehydrogenase: Sden_0689.
2. (S)-1-Pyrroline-5-carboxylate <=> L-Glutamate 5-semialdehyde. L-Glutamate 5-semialdehyde <=> (S)-1-Pyrroline-5-carboxylate + H2O (R03314). Non-enzymatic.
3. L-Glutamate 5-semialdehyde => L-Glutamate. L-Glutamate 5-semialdehyde + NADP+ + H2O <=> L-Glutamate + NADPH + H+ (R13148, EC 1.2.1.88). Catalysed by RHH-type transcriptional regulator, proline utilization regulon repressor / proline dehydrogenase / delta 1-pyrroline-5-carboxylate dehydrogenase: Sden_0689.

[Arginine succinyltransferase pathway, arginine => glutamate (module M00879, partly present)]
1. L-Arginine => N2-Succinyl-L-arginine. Succinyl-CoA + L-Arginine <=> CoA + N2-Succinyl-L-arginine (R00832, EC 2.3.1.109). Catalysed by arginine N-succinyltransferase: Sden_1055, Sden_3192.
2. N2-Succinyl-L-arginine => N2-Succinyl-L-ornithine. N2-Succinyl-L-arginine + 2 H2O <=> N2-Succinyl-L-ornithine + CO2 + 2 Ammonia (R04189, EC 3.5.3.23). Catalysed by succinylarginine dihydrolase: Sden_2329.
3. N2-Succinyl-L-ornithine => N-Succinyl-L-glutamate 5-semialdehyde. Reaction R04217. No gene is listed for this step.
4. N-Succinyl-L-glutamate 5-semialdehyde => N-Succinyl-L-glutamate. N-Succinyl-L-glutamate 5-semialdehyde + NAD+ + H2O <=> N-Succinyl-L-glutamate + NADH + H+ (R05049, EC 1.2.1.71). Catalysed by succinylglutamic semialdehyde dehydrogenase: Sden_1056, Sden_3191.
5. N-Succinyl-L-glutamate => L-Glutamate. N-Succinyl-L-glutamate + H2O <=> L-Glutamate + Succinate (R00411, EC 3.5.1.96). Catalysed by succinylglutamate desuccinylase: Sden_1785.

[GABA biosynthesis, prokaryotes, putrescine => GABA (module M00136, partly present)]
1. Putrescine => gamma-L-Glutamylputrescine. Reaction R07414. No gene is listed for this step.
2. gamma-L-Glutamylputrescine => gamma-Glutamyl-gamma-aminobutyraldehyde. gamma-L-Glutamylputrescine + H2O + Oxygen <=> gamma-Glutamyl-gamma-aminobutyraldehyde + Ammonia + Hydrogen peroxide (R07415, EC 1.4.3.-). Catalysed by gamma-glutamylputrescine oxidase: Sden_0908.
3. gamma-Glutamyl-gamma-aminobutyraldehyde => 4-(L-gamma-Glutamylamino)butanoate. gamma-Glutamyl-gamma-aminobutyraldehyde + NAD+ + H2O <=> 4-(L-gamma-Glutamylamino)butanoate + NADH + H+ (R07417, EC 1.2.1.99). Catalysed by 4-(gamma-glutamylamino)butanal dehydrogenase: Sden_3034. Alternatively: gamma-Glutamyl-gamma-aminobutyraldehyde + NADP+ + H2O <=> 4-(L-gamma-Glutamylamino)butanoate + NADPH + H+ (R07418, EC 1.2.1.99). Catalysed by 4-(gamma-glutamylamino)butanal dehydrogenase: Sden_3034.
4. 4-(L-gamma-Glutamylamino)butanoate => 4-Aminobutanoate. Reaction R07419. No gene is listed for this step.

[Further reactions]
  (S)-1-Pyrroline-5-carboxylate <=> L-Proline. L-Proline + NAD+ <=> (S)-1-Pyrroline-5-carboxylate + NADH + H+ (R01248, EC 1.5.1.2). Catalysed by pyrroline-5-carboxylate reductase: Sden_2683.
  L-Ornithine => Putrescine. L-Ornithine <=> Putrescine + CO2 (R00670, EC 4.1.1.17). Catalysed by ornithine decarboxylase: Sden_3075.
  L-Glutamate 5-semialdehyde => L-Glutamate. L-Glutamate 5-semialdehyde + NAD+ + H2O <=> L-Glutamate + NADH + H+ (R00245, EC 1.2.1.88). Catalysed by RHH-type transcriptional regulator, proline utilization regulon repressor / proline dehydrogenase / delta 1-pyrroline-5-carboxylate dehydrogenase: Sden_0689.
  (S)-1-Pyrroline-5-carboxylate => L-Glutamate. (S)-1-Pyrroline-5-carboxylate + NAD+ + 2 H2O <=> L-Glutamate + NADH + H+ (R00707, EC 1.2.1.88). Catalysed by RHH-type transcriptional regulator, proline utilization regulon repressor / proline dehydrogenase / delta 1-pyrroline-5-carboxylate dehydrogenase: Sden_0689.
  L-1-Pyrroline-3-hydroxy-5-carboxylate => Hydroxyproline. Hydroxyproline + NAD+ <=> L-1-Pyrroline-3-hydroxy-5-carboxylate + NADH + H+ (R03291, EC 1.5.1.2). Catalysed by pyrroline-5-carboxylate reductase: Sden_2683.
  L-1-Pyrroline-3-hydroxy-5-carboxylate => Hydroxyproline. Hydroxyproline + NADP+ <=> L-1-Pyrroline-3-hydroxy-5-carboxylate + NADPH + H+ (R03293, EC 1.5.1.2). Catalysed by pyrroline-5-carboxylate reductase: Sden_2683.
  L-4-Hydroxyglutamate semialdehyde => L-erythro-4-Hydroxyglutamate. L-erythro-4-Hydroxyglutamate + NADH + H+ <=> L-4-Hydroxyglutamate semialdehyde + NAD+ + H2O (R05051, EC 1.2.1.88). Catalysed by RHH-type transcriptional regulator, proline utilization regulon repressor / proline dehydrogenase / delta 1-pyrroline-5-carboxylate dehydrogenase: Sden_0689.
  L-erythro-4-Hydroxyglutamate => (4R)-4-Hydroxy-2-oxoglutarate. L-erythro-4-Hydroxyglutamate + 2-Oxoglutarate <=> (4R)-4-Hydroxy-2-oxoglutarate + L-Glutamate (R05052, EC 2.6.1.1). Catalysed by aspartate aminotransferase: Sden_1750.
  L-1-Pyrroline-3-hydroxy-5-carboxylate => L-erythro-4-Hydroxyglutamate. L-1-Pyrroline-3-hydroxy-5-carboxylate + NAD+ + 2 H2O <=> L-erythro-4-Hydroxyglutamate + NADH + H+ (R04444, EC 1.2.1.88). Catalysed by RHH-type transcriptional regulator, proline utilization regulon repressor / proline dehydrogenase / delta 1-pyrroline-5-carboxylate dehydrogenase: Sden_0689.
  L-1-Pyrroline-3-hydroxy-5-carboxylate => L-erythro-4-Hydroxyglutamate. L-1-Pyrroline-3-hydroxy-5-carboxylate + NADP+ + 2 H2O <=> L-erythro-4-Hydroxyglutamate + NADPH + H+ (R04445, EC 1.2.1.88). Catalysed by RHH-type transcriptional regulator, proline utilization regulon repressor / proline dehydrogenase / delta 1-pyrroline-5-carboxylate dehydrogenase: Sden_0689.

[Modules complete in this genome]
  Polyamine biosynthesis, arginine => agmatine => putrescine => spermidine (M00133)
  Proline biosynthesis, glutamate => proline (M00015)
  Proline degradation, proline => glutamate (M00970)
